KBase model GCF_000196515.1: Carbon fixation in photosynthetic organisms
Organism: 'Nostoc azollae' 0708
6 reactions and 10 genes.
The model file names no subsystems; reactions are grouped by the subsystem or pathway that their identifiers have in BiGG, VMH, KEGG or MetaCyc, so a group may be only a fragment of its pathway.

- ATP + D-Ribulose5-phosphate <=> ADP + H+ + D-Ribulose 1,5-bisphosphate in the cytosol. ATP:D-ribulose-5-phosphate 1-phosphotransferase (EC 2.7.1.19), encoded by AAZO_RS23080. KEGG R01523.
- H2O + CO2 + D-Ribulose 1,5-bisphosphate <=> 2 H+ + 2 3-Phosphoglycerate in the cytosol. 3-phospho-D-glycerate carboxy-lyase (dimerizing; D-ribulose-1,5-bisphosphate-forming) (EC 4.1.1.39), encoded by AAZO_RS10205 or AAZO_RS10195. KEGG R00024.
- Sedoheptulose 1,7-bisphosphate <=> Glycerone-phosphate + D-Erythrose4-phosphate in the cytosol. Sedoheptulose 1,7-bisphosphate D-glyceraldehyde-3-phosphate-lyase (EC 4.1.2.-, 4.1.2.13), encoded by AAZO_RS21910 or AAZO_RS11560. KEGG R01829.
- D-fructose-6-phosphate + Glyceraldehyde3-phosphate <=> D-Xylulose5-phosphate + D-Erythrose4-phosphate in the cytosol. D-Fructose 6-phosphate:D-glyceraldehyde-3-phosphate glycolaldehyde transferase (EC 2.2.1.1), encoded by AAZO_RS07820 and AAZO_RS01990 and AAZO_RS10900. KEGG R01067.
- H2O + Sedoheptulose 1,7-bisphosphate => Phosphate + Sedoheptulose7-phosphate in the cytosol. Sedoheptulose 1,7-bisphosphate 1-phosphohydrolase (EC 3.1.3.11, 3.1.3.37), encoded by AAZO_RS13250. KEGG R01845.
- Phosphate + D-fructose-6-phosphate => H2O + Acetylphosphate + D-Erythrose4-phosphate in the cytosol. D-fructose-6-phosphate D-erythrose-4-phosphate-lyase (adding phosphate; acetyl-phosphate-forming) (EC 4.1.2.22), encoded by AAZO_RS08675. KEGG R00761.

Genes: AAZO_RS23080, AAZO_RS21910, AAZO_RS11560, AAZO_RS13250, AAZO_RS10205, AAZO_RS10195, AAZO_RS08675, AAZO_RS07820, AAZO_RS01990, AAZO_RS10900